Pathway: Coronavirus disease - COVID-19 - Cervus canadensis (wapiti) (part 2 of 2)
KEGG pathway ccad05171
Organism: Cervus canadensis (wapiti) (Eukaryotes > Animals > Mammals > Artiodactyla)
Genes are placed on KEGG's reference pathway by orthology. The organism may not use every step.

Genes:
- 122425757: putative 60S ribosomal protein L39-like 5 [K02924]
- 122425796: 60S ribosomal protein L39-like [K02924]
- 122428224: 60S ribosomal protein L39 [K02924]
- 122429370: 60S ribosomal protein L39-like [K02924]
- 122429628: putative 60S ribosomal protein L39-like 5 [K02924]
- 122434816: 60S ribosomal protein L39 [K02924]
- RPL39 (122435475): 60S ribosomal protein L39 [K02924]
- 122447077: 60S ribosomal protein L39 [K02924]
- 122447930: 60S ribosomal protein L39-like [K02924]
- 122448514: 60S ribosomal protein L39-like [K02924]
- 122448649: 60S ribosomal protein L39-like [K02924]
- 122449632: 60S ribosomal protein L39 [K02924]
- 122449689: 60S ribosomal protein L39 [K02924]
- 122449948: 60S ribosomal protein L39-like [K02924]
- RPL3 (122423551): 60S ribosomal protein L3 [K02925]
- RPL3L (122433305): 60S ribosomal protein L3-like isoform X1 [K02925]
- 122434456: 60S ribosomal protein L3-like [K02925]
- 122443341: 60S ribosomal protein L3-like [K02925]
- UBA52 (122440760): ubiquitin-60S ribosomal protein L40 [K02927]
- 122448710: ubiquitin-like [K02927]
- 122450401: ubiquitin-60S ribosomal protein L40 [K02927]
- 122435289: 60S ribosomal protein L36a-like [K02929]
- 122436738: 60S ribosomal protein L36a-like [K02929]
- RPL36AL (122443455): 60S ribosomal protein L36a-like [K02929]
- 122446189: 60S ribosomal protein L36a-like [K02929]
- 122449240: 60S ribosomal protein L36a-like [K02929]
- 122453553: 60S ribosomal protein L36a-like [K02929]
- 122420808: 60S ribosomal protein L4-like [K02930]
- 122436805: 60S ribosomal protein L4-like [K02930]
- RPL4 (122443061): 60S ribosomal protein L4 [K02930]
- 122448632: 60S ribosomal protein L4-like [K02930]
- 122451156: 60S ribosomal protein L4-like [K02930]
- 122427512: 60S ribosomal protein L5-like [K02932]
- RPL5 (122436686): 60S ribosomal protein L5 isoform X1 [K02932]
- RPL6 (122422780): 60S ribosomal protein L6 [K02934]
- 122423850: 60S ribosomal protein L6-like [K02934]
- 122443472: 60S ribosomal protein L6-like [K02934]
- 122444146: 60S ribosomal protein L6-like isoform X1 [K02934]
- 122444839: 60S ribosomal protein L6-like [K02934]
- 122447341: 60S ribosomal protein L6-like [K02934]
- 122447542: 60S ribosomal protein L6-like [K02934]
- 122450238: 60S ribosomal protein L6-like [K02934]
- 122430898: 60S ribosomal protein L7a-like [K02936]
- RPL7A (122442349): 60S ribosomal protein L7a isoform X1 [K02936]
- 122447660: 60S ribosomal protein L7a-like [K02936]
- 122449450: 60S ribosomal protein L7a [K02936]
- 122450318: 60S ribosomal protein L7a-like [K02936]
- 122455329: 60S ribosomal protein L7a-like [K02936]
- 122421588: 60S ribosomal protein L7-like [K02937]
- 122424583: 60S ribosomal protein L7-like [K02937]
- 122438511: 60S ribosomal protein L7 [K02937]
- 122441578: 60S ribosomal protein L7-like [K02937]
- 122444671: 60S ribosomal protein L7-like [K02937]
- 122447413: 60S ribosomal protein L7-like [K02937]
- 122449211: 60S ribosomal protein L7-like [K02937]
- RPL7 (122450984): 60S ribosomal protein L7 [K02937]
- 122453369: 60S ribosomal protein L7-like [K02937]
- 122419776: 60S ribosomal protein L9-like [K02940]
- RPL9 (122422058): 60S ribosomal protein L9 [K02940]
- 122439793: 60S ribosomal protein L9 [K02940]
- 122445110: 60S ribosomal protein L9-like [K02940]
- 122451673: 60S ribosomal protein L9-like [K02940]
- RPLP0 (122422654): 60S acidic ribosomal protein P0 [K02941]
- 122420564: 60S acidic ribosomal protein P1-like [K02942]
- 122420690: 60S acidic ribosomal protein P1-like [K02942]
- 122422190: 60S acidic ribosomal protein P1 [K02942]
- 122428908: 60S acidic ribosomal protein P1 [K02942]
- 122432599: 60S acidic ribosomal protein P1-like [K02942]
- 122433340: 60S acidic ribosomal protein P1-like [K02942]
- 122434013: 60S acidic ribosomal protein P1-like [K02942]
- 122434786: 60S acidic ribosomal protein P1-like [K02942]
- 122434817: 60S acidic ribosomal protein P1-like [K02942]
- 122435166: 60S acidic ribosomal protein P1-like [K02942]
- 122441834: 60S acidic ribosomal protein P1-like [K02942]
- RPLP1 (122443096): 60S acidic ribosomal protein P1 [K02942]
- 122444168: 60S acidic ribosomal protein P1-like [K02942]
- 122445569: 60S acidic ribosomal protein P1-like [K02942]
- 122446212: 60S acidic ribosomal protein P1-like isoform X1 [K02942]
- 122452835: 60S acidic ribosomal protein P1-like [K02942]
- RPLP2 (122430910): 60S acidic ribosomal protein P2 [K02943]
- 122435644: 60S acidic ribosomal protein P2-like [K02943]
- 122421982: 40S ribosomal protein S10-like [K02947]
- RPS10 (122430063): 40S ribosomal protein S10 [K02947]
- 122443571: 40S ribosomal protein S10-like isoform X1 [K02947]
- RPS11 (122420112): 40S ribosomal protein S11 [K02949]
- 122428407: 40S ribosomal protein S11-like [K02949]
- 122440070: 40S ribosomal protein S11-like [K02949]
- 122431858: 40S ribosomal protein S12-like [K02951]
- RPS12 (122433795): 40S ribosomal protein S12 [K02951]
- 122445198: 40S ribosomal protein S12-like [K02951]
- 122440490: 40S ribosomal protein S13-like [K02953]
- RPS13 (122449726): 40S ribosomal protein S13 [K02953]
- RPS14 (122439698): 40S ribosomal protein S14 [K02955]
- 122427089: 40S ribosomal protein S15a-like [K02957]
- 122427708: 40S ribosomal protein S15a-like [K02957]
- 122432243: 40S ribosomal protein S15a-like [K02957]
- RPS15A (122433230): 40S ribosomal protein S15a [K02957]
- 122437059: 40S ribosomal protein S15a-like [K02957]
- 122437246: 40S ribosomal protein S15a [K02957]
- 122439322: 40S ribosomal protein S15a-like [K02957]
- 122439643: 40S ribosomal protein S15a-like [K02957]
- 122442446: 40S ribosomal protein S15a-like [K02957]
- 122444690: 40S ribosomal protein S15a-like [K02957]
- 122445297: 40S ribosomal protein S15a [K02957]
- 122446605: 40S ribosomal protein S15a [K02957]
- 122448561: 40S ribosomal protein S15a-like isoform X1 [K02957]
- 122434862: 40S ribosomal protein S15-like [K02958]
- RPS15 (122439959): 40S ribosomal protein S15 [K02958]
- RPS16 (122420413): 40S ribosomal protein S16 [K02960]
- 122438548: 40S ribosomal protein S16-like [K02960]
- RPS17 (122419590): 40S ribosomal protein S17 [K02962]
- 122426225: 40S ribosomal protein S17-like [K02962]
- RPS18 (122429443): 40S ribosomal protein S18 isoform X1 [K02964]
- RPS19 (122420217): 40S ribosomal protein S19 [K02966]
- 122444894: 40S ribosomal protein S19 [K02966]
- 122422260: 40S ribosomal protein S20-like [K02969]
- 122426369: 40S ribosomal protein S20-like [K02969]
- 122433524: 40S ribosomal protein S20-like [K02969]
- 122436693: 40S ribosomal protein S20-like [K02969]
- 122438650: 40S ribosomal protein S20-like [K02969]
- 122440447: 40S ribosomal protein S20-like [K02969]
- 122450087: 40S ribosomal protein S20-like [K02969]
- 122450089: 40S ribosomal protein S20-like [K02969]
- 122451106: 40S ribosomal protein S20-like [K02969]
- RPS20 (122451262): 40S ribosomal protein S20 [K02969]
- 122452322: 40S ribosomal protein S20-like [K02969]
- 122454438: 40S ribosomal protein S20-like [K02969]
- 122441802: 40S ribosomal protein S21-like [K02971]
- RPS21 (122448404): 40S ribosomal protein S21 [K02971]
- 122426729: 40S ribosomal protein S23-like [K02973]
- 122433272: 40S ribosomal protein S23-like [K02973]
- RPS23 (122439567): 40S ribosomal protein S23 [K02973]
- 122442602: 40S ribosomal protein S23-like [K02973]
- 122447236: LOW QUALITY PROTEIN: 40S ribosomal protein S23-like [K02973]
- 122420295: 40S ribosomal protein S24-like [K02974]
- 122422137: 40S ribosomal protein S24-like [K02974]
- 122427261: 40S ribosomal protein S24-like [K02974]
- 122442075: 40S ribosomal protein S24-like [K02974]
- 122444832: 40S ribosomal protein S24-like [K02974]
- RPS24 (122446341): 40S ribosomal protein S24 isoform X1 [K02974]
- 122450248: 40S ribosomal protein S24-like [K02974]
- 122420218: 40S ribosomal protein S25-like [K02975]
- 122423957: 40S ribosomal protein S25-like [K02975]
- 122425366: 40S ribosomal protein S25-like [K02975]
- 122437744: 40S ribosomal protein S25-like [K02975]
- 122439372: 40S ribosomal protein S25-like [K02975]
- 122443512: 40S ribosomal protein S25-like [K02975]
- 122443707: 40S ribosomal protein S25 [K02975]
- 122445139: 40S ribosomal protein S25-like [K02975]
- RPS25 (122449595): 40S ribosomal protein S25 [K02975]
- 122452450: 40S ribosomal protein S25-like [K02975]
- 122455237: 40S ribosomal protein S25-like [K02975]
- 122420221: 40S ribosomal protein S26-like [K02976]
- 122422367: 40S ribosomal protein S26-like [K02976]
- RPS26 (122427062): 40S ribosomal protein S26 [K02976]
- 122441901: 40S ribosomal protein S26-like [K02976]
- 122428761: ubiquitin-like [K02977]
- 122435279: ubiquitin-40S ribosomal protein S27a [K02977]
- RPS27A (122442470): ubiquitin-40S ribosomal protein S27a [K02977]
- 122420695: 40S ribosomal protein S27-like [K02978]
- 122421999: 40S ribosomal protein S27-like [K02978]
- 122422151: 40S ribosomal protein S27-like [K02978]
- 122424979: 40S ribosomal protein S27-like [K02978]
- 122427978: 40S ribosomal protein S27-like [K02978]
- 122428289: 40S ribosomal protein S27-like [K02978]
- 122429501: 40S ribosomal protein S27 [K02978]
- 122429761: 40S ribosomal protein S27-like [K02978]
- 122431836: 40S ribosomal protein S27 [K02978]
- RPS27 (122433222): 40S ribosomal protein S27 [K02978]
- 122434614: 40S ribosomal protein S27-like [K02978]
- 122434672: 40S ribosomal protein S27-like [K02978]
- 122434722: 40S ribosomal protein S27-like [K02978]
- 122437234: 40S ribosomal protein S27-like [K02978]
- 122439298: 40S ribosomal protein S27-like [K02978]
- 122440153: 40S ribosomal protein S27-like [K02978]
- RPS27L (122443517): 40S ribosomal protein S27-like [K02978]
- 122446396: 40S ribosomal protein S27-like [K02978]
- 122449751: 40S ribosomal protein S27-like [K02978]
- 122451511: 40S ribosomal protein S27-like [K02978]
- 122453118: 40S ribosomal protein S27-like [K02978]
- 122453164: 40S ribosomal protein S27-like [K02978]
- 122431251: 40S ribosomal protein S28-like [K02979]
- 122431704: 40S ribosomal protein S28-like [K02979]
- RPS28 (122440333): 40S ribosomal protein S28 [K02979]
- 122446367: 40S ribosomal protein S28-like [K02979]
- 122420370: 40S ribosomal protein S29 [K02980]
- 122420809: 40S ribosomal protein S29-like [K02980]
- 122425026: 40S ribosomal protein S29-like [K02980]
- 122425755: 40S ribosomal protein S29-like [K02980]
- 122426878: 40S ribosomal protein S29-like [K02980]
- 122428190: 40S ribosomal protein S29 [K02980]
- 122433025: 40S ribosomal protein S29-like [K02980]
- 122439341: 40S ribosomal protein S29-like [K02980]
- 122439351: 40S ribosomal protein S29-like [K02980]
- 122439623: 40S ribosomal protein S29-like [K02980]
- RPS29 (122443449): 40S ribosomal protein S29 [K02980]
- 122445289: 40S ribosomal protein S29-like [K02980]
- 122448725: 40S ribosomal protein S29-like [K02980]
- 122450798: 40S ribosomal protein S29-like [K02980]
- 122453928: 40S ribosomal protein S29-like [K02980]
- RPS2 (122433007): 40S ribosomal protein S2 [K02981]
- 122452013: 40S ribosomal protein S2-like [K02981]
- 122420805: ubiquitin-like protein FUBI [K02983]
- 122420877: ubiquitin-like protein FUBI [K02983]
- 122421117: ubiquitin-like protein FUBI [K02983]
- 122423496: ubiquitin-like protein FUBI [K02983]
- FAU (122430862): ubiquitin-like protein fubi and ribosomal protein S30 [K02983]
- 122436984: ubiquitin-like protein FUBI [K02983]
- 122420239: 40S ribosomal protein S3a [K02984]
- 122421587: 40S ribosomal protein S3a [K02984]
- 122422847: 40S ribosomal protein S3a-like [K02984]
- 122425815: 40S ribosomal protein S3a-like [K02984]
- 122448722: 40S ribosomal protein S3a-like isoform X1 [K02984]
- RPS3A (122451788): 40S ribosomal protein S3a [K02984]
- 122420398: 40S ribosomal protein S3-like [K02985]
- 122434981: 40S ribosomal protein S3-like [K02985]
- RPS3 (122449519): 40S ribosomal protein S3 [K02985]
- 122455088: 40S ribosomal protein S3-like [K02985]
- 122429783: 40S ribosomal protein S4 [K02987]
- 122429871: 40S ribosomal protein S4 [K02987]
- RPS4X (122434815): 40S ribosomal protein S4, X isoform [K02987]
- 122451749: 40S ribosomal protein S4 [K02987]
- RPS5 (122420676): 40S ribosomal protein S5 [K02989]
- 122421346: 40S ribosomal protein S6-like [K02991]
- 122423142: 40S ribosomal protein S6-like [K02991]
- 122425446: 40S ribosomal protein S6-like [K02991]
- 122425560: 40S ribosomal protein S6-like [K02991]
- 122425744: 40S ribosomal protein S6 [K02991]
- 122433037: 40S ribosomal protein S6-like [K02991]
- 122434130: 40S ribosomal protein S6-like [K02991]
- 122439570: 40S ribosomal protein S6-like [K02991]
- 122439586: 40S ribosomal protein S6-like isoform X1 [K02991]
- 122440004: 40S ribosomal protein S6 [K02991]
- 122444818: 40S ribosomal protein S6 [K02991]
- 122447131: 40S ribosomal protein S6 [K02991]
- RPS6 (122452832): 40S ribosomal protein S6 [K02991]
- 122453193: 40S ribosomal protein S6-like [K02991]
- 122454463: 40S ribosomal protein S6-like [K02991]
- 122425819: 40S ribosomal protein S7-like [K02993]
- RPS7 (122431957): 40S ribosomal protein S7 [K02993]
- 122443018: 40S ribosomal protein S7 [K02993]
- RPS8 (122437069): 40S ribosomal protein S8 [K02995]
- RPS9 (122421181): 40S ribosomal protein S9 [K02997]
- RPSA (122424497): 40S ribosomal protein SA [K02998]
- 122444013: 40S ribosomal protein SA-like [K02998]
- TNF (122430072): tumor necrosis factor [K03156]
- TNFRSF1A (122423229): tumor necrosis factor receptor superfamily member 1A isoform X1 [K03158]
- TRAF3 (122454978): TNF receptor-associated factor 3 isoform X1 [K03174]
- TRAF6 (122449806): TNF receptor-associated factor 6 [K03175; EC 2.3.2.27]
- VWF (122423250): von Willebrand factor [K03900]
- FGA (122451317): fibrinogen alpha chain [K03903]
- FGB (122451322): fibrinogen beta chain [K03904]
- FGG (122451308): fibrinogen gamma chain [K03905]
- F13B (122452042): coagulation factor XIII B polypeptide [K03906]
- F13A1 (122429333): coagulation factor XIII A chain [K03917; EC 2.3.2.13]
- C1QA (122426646): complement C1q subcomponent subunit A [K03986]
- C1QB (122426674): complement C1q subcomponent subunit B [K03987]
- C1QC (122426755): complement C1q subcomponent subunit C [K03988]
- C3 (122440309): complement C3 [K03990]
- 122446278: mannose-binding lectin [K03991]
- MBL2 (122446425): mannose-binding lectin [K03991]
- MASP1 (122444808): mannan-binding lectin serine protease 1 [K03992; EC 3.4.21.-]
- MASP2 (122451961): mannan-binding lectin serine protease 2 isoform X1 [K03993; EC 3.4.21.104]
- C5 (122432010): complement C5 [K03994]
- C6 (122454588): complement component C6 isoform X1 [K03995]
- C7 (122454436): complement component C7 [K03996]
- C8A (122436898): complement component C8 alpha chain [K03997]
- C8B (122436899): complement component C8 beta chain [K03998]
- C8G (122442422): complement component C8 gamma chain isoform X1 [K03999]
- C9 (122454539): complement component C9 [K04000]
- C3AR1 (122423851): C3a anaphylatoxin chemotactic receptor [K04009]
- C5AR1 (122420396): C5a anaphylatoxin chemotactic receptor 1 [K04010]
- AGTR1 (122445077): type-1 angiotensin II receptor [K04166]
- MAS1 (122434211): proto-oncogene Mas [K04303]
- EGFR (122424243): epidermal growth factor receptor [K04361; EC 2.7.10.1]
- MAPK3 (122433033): mitogen-activated protein kinase 3 [K04371; EC 2.7.11.24]
- 122447261: mitogen-activated protein kinase 1-like [K04371; EC 2.7.11.24]
- MAPK1 (122455309): mitogen-activated protein kinase 1 [K04371; EC 2.7.11.24]
- FOS (122443873): proto-oncogene C-Fos [K04379]
- TAB2 (122433842): TGF-beta-activated kinase 1 and MAP3K7-binding protein 2 isoform X1 [K04404]
- MAP3K7 (122422588): mitogen-activated protein kinase kinase kinase 7 isoform X1 [K04427; EC 2.7.11.25]
- MAPK10 (122428339): mitogen-activated protein kinase 10 isoform X1 [K04440; EC 2.7.11.24]
- MAPK9 (122440572): mitogen-activated protein kinase 9 isoform X1 [K04440; EC 2.7.11.24]
- MAPK8 (122446321): mitogen-activated protein kinase 8 isoform X1 [K04440; EC 2.7.11.24]
- MAPK12 (122423529): mitogen-activated protein kinase 12 [K04441; EC 2.7.11.24]
- MAPK11 (122423531): mitogen-activated protein kinase 11 [K04441; EC 2.7.11.24]
- MAPK14 (122429123): mitogen-activated protein kinase 14 isoform X1 [K04441; EC 2.7.11.24]
- MAPK13 (122429963): mitogen-activated protein kinase 13 [K04441; EC 2.7.11.24]
- JUN (122436906): transcription factor AP-1 [K04448]
- CHUK (122446045): inhibitor of nuclear factor kappa-B kinase subunit alpha isoform X1 [K04467; EC 2.7.11.10]
- IL1B (122441784): interleukin-1 beta [K04519]
- STAT3 (122441604): signal transducer and activator of transcription 3 isoform X1 [K04692]
- IRF9 (122443169): interferon regulatory factor 9 [K04693]
- MYD88 (122424834): myeloid differentiation primary response protein MyD88 [K04729]
- IRAK1 (122434303): interleukin-1 receptor-associated kinase 1 isoform X1 [K04730; EC 2.7.11.1]
- IRAK4 (122427504): interleukin-1 receptor-associated kinase 4 isoform X1 [K04733; EC 2.7.11.1]
- NFKBIA (122455294): NF-kappa-B inhibitor alpha [K04734]
- RELA (122430633): transcription factor p65 isoform X1 [K04735]
- IL6R (122432986): interleukin-6 receptor subunit alpha [K05055]
- IL6ST (122454224): interleukin-6 receptor subunit beta isoform X1 [K05060]
- IFNAR1 (122428739): interferon alpha/beta receptor 1 isoform X1 [K05130]
- IFNAR2 (122428743): interferon alpha/beta receptor 2 isoform X1 [K05131]
- TLR3 (122432464): toll-like receptor 3 isoform X1 [K05401]
- TLR7 (122435292): toll-like receptor 7 isoform X1 [K05404]
- IL6 (122438196): interleukin-6 [K05405]
- IL12A (122444988): interleukin-12 subunit alpha [K05406]
- TBK1 (122427358): serine/threonine-protein kinase TBK1 [K05410; EC 2.7.11.10]
- IRF3 (122421010): interferon regulatory factor 3 [K05411]
- 122452950: LOW QUALITY PROTEIN: interferon alpha-3-like [K05414]
- 122452998: interferon alpha-1-like [K05414]
- 122452999: interferon alpha-1-like [K05414]
- 122453000: interferon alpha-1-like [K05414]
- 122453001: interferon alpha-1 [K05414]
- 122453141: interferon alpha-1-like [K05414]
- 122453310: interferon alpha-1-like [K05414]
- 122453350: interferon alpha-1-like [K05414]
- 122453394: interferon beta-2-like [K05415]
- 122453395: interferon beta-2-like [K05415]
- 122453396: interferon beta-2-like [K05415]
- 122453397: interferon beta-2-like [K05415]
- 122453398: interferon beta-2 [K05415]
- 122453400: interferon beta-2-like [K05415]
- IL12B (122439617): interleukin-12 subunit beta [K05425]
- CSF2 (122439279): granulocyte-macrophage colony-stimulating factor [K05427]
- IL2 (122453281): interleukin-2 [K05429]
- SYK (122431765): tyrosine-protein kinase SYK isoform X1 [K05855; EC 2.7.10.2]
- PLCG2 (122420118): 1-phosphatidylinositol 4,5-bisphosphate phosphodiesterase gamma-2 isoform X1 [K05859; EC 3.1.4.11]
- ADAM17 (122442085): disintegrin and metalloproteinase domain-containing protein 17 isoform X1 [K06059; EC 3.4.24.86]
- 122430223: low affinity immunoglobulin gamma Fc region receptor II-like isoform X1 [K06472]
- SELP (122452136): P-selectin [K06496]
- NRP1 (122448312): neuropilin-1 isoform X1 [K06724]
- IKBKB (122432633): inhibitor of nuclear factor kappa-B kinase subunit beta isoform X1 [K07209; EC 2.7.11.10]
- IKBKG (122434540): NF-kappa-B essential modulator isoform X1 [K07210]
- IKBKE (122451810): inhibitor of nuclear factor kappa-B kinase subunit epsilon isoform X1 [K07211; EC 2.7.11.10]
- HBEGF (122439834): proheparin-binding EGF-like growth factor [K08523]
- TMPRSS2 (122445361): transmembrane protease serine 2 [K09633; EC 3.4.21.122]
- ACE2 (122434819): angiotensin-converting enzyme 2 [K09708; EC 3.4.17.23]
- CXCL8 (122428451): interleukin-8 [K10030]
- 122428482: C-X-C motif chemokine 15-like isoform X1 [K10030]
- TLR2 (122451361): toll-like receptor 2 [K10159]
- TLR4 (122431924): toll-like receptor 4 [K10160]
- TLR8 (122435476): toll-like receptor 8 [K10170]
- JAK1 (122436869): tyrosine-protein kinase JAK1 [K11217; EC 2.7.10.2]
- TYK2 (122440425): non-receptor tyrosine-protein kinase TYK2 isoform X1 [K11219; EC 2.7.10.2]
- STAT1 (122426277): signal transducer and activator of transcription 1-alpha/beta [K11220]
- STAT2 (122427313): signal transducer and activator of transcription 2 [K11221]
- ISG15 (122452015): ubiquitin-like protein ISG15 [K12159]
- 122452766: antiviral innate immune response receptor RIG-I-like [K12646; EC 5.6.2.6]
- RIGI (122453331): antiviral innate immune response receptor RIG-I [K12646; EC 5.6.2.6]
- IFIH1 (122453719): interferon-induced helicase C domain-containing protein 1 [K12647; EC 5.6.2.6]
- MAVS (122448857): mitochondrial antiviral-signaling protein isoform X1 [K12648]
- STING1 (122439844): stimulator of interferon genes protein isoform X1 [K12654]
- CXCL10 (122428400): C-X-C motif chemokine 10 [K12671]
- ADAR (122432929): double-stranded RNA-specific adenosine deaminase isoform X1 [K12968; EC 3.5.4.37]
- 122422833: 2'-5'-oligoadenylate synthase 2-like isoform X1 [K14216; EC 2.7.7.84]
- 122422844: 2'-5'-oligoadenylate synthase 1-like [K14216; EC 2.7.7.84]
- 122422848: 2'-5'-oligoadenylate synthase 1-like [K14216; EC 2.7.7.84]
- 122422854: 2'-5'-oligoadenylate synthase 1-like [K14216; EC 2.7.7.84]
- 122449214: C-C motif chemokine 2 [K14624]
- MX2 (122445359): interferon-induced GTP-binding protein Mx2 [K14754]
- MX1 (122445360): interferon-induced GTP-binding protein Mx1 isoform X1 [K14754]
- EIF2AK2 (122441567): interferon-induced, double-stranded RNA-activated protein kinase isoform X1 [K16195; EC 2.7.11.1]
- CGAS (122422632): cyclic GMP-AMP synthase [K17834; EC 2.7.7.86]
- PRKCB (122433081): protein kinase C beta type isoform X1 [K19662; EC 2.7.11.13]
- PRKCG (122420171): protein kinase C gamma type [K19663; EC 2.7.11.13]
- CYBB (122435269): cytochrome b-245 heavy chain [K21421; EC 1.-.-.-]
